# ATP-dependent chromatin remodeling - Miscanthus floridulus
KEGG pathway mflo03082
Organism: Miscanthus floridulus (Eukaryotes > Plants > Monocots > Grass family)
Genes are placed on KEGG's reference pathway by orthology. The organism may not use every step.
Class: Genetic Information Processing > Chromosome

[Genes]
  136551469: DNA polymerase II subunit B4-like [K02326; EC 2.7.7.7]
  136459377: ruvB-like protein 1 isoform X1 [K04499; EC 5.6.2.4]
  136461141: ruvB-like protein 1 [K04499; EC 5.6.2.4]
  136462518: ruvB-like protein 1 [K04499; EC 5.6.2.4]
  136462649: ruvB-like protein 1 [K04499; EC 5.6.2.4]
  136471010: ruvB-like protein 1 [K04499; EC 5.6.2.4]
  136464750: ubiquitin carboxyl-terminal hydrolase 2-like isoform X1 [K05610; EC 3.4.19.12]
  136464870: ubiquitin carboxyl-terminal hydrolase 2-like isoform X1 [K05610; EC 3.4.19.12]
  136473083: ubiquitin carboxyl-terminal hydrolase 2-like isoform X1 [K05610; EC 3.4.19.12]
  136478414: ubiquitin carboxyl-terminal hydrolase 2-like isoform X1 [K05610; EC 3.4.19.12]
  136500445: ubiquitin carboxyl-terminal hydrolase 2-like isoform X1 [K05610; EC 3.4.19.12]
  136540353: ubiquitin carboxyl-terminal hydrolase 2-like isoform X1 [K05610; EC 3.4.19.12]
  136466814: probable histone deacetylase 19 [K06067; EC 3.5.1.98]
  136466867: probable histone deacetylase 19 [K06067; EC 3.5.1.98]
  136476018: probable histone deacetylase 19 isoform X1 [K06067; EC 3.5.1.98]
  136476083: probable histone deacetylase 19 isoform X1 [K06067; EC 3.5.1.98]
  136477284: histone deacetylase 6-like [K06067; EC 3.5.1.98]
  136487076: histone deacetylase 1-like [K06067; EC 3.5.1.98]
  136494886: histone deacetylase 9 isoform X1 [K06067; EC 3.5.1.98]
  136495754: histone deacetylase 9-like [K06067; EC 3.5.1.98]
  136499274: histone deacetylase 6-like [K06067; EC 3.5.1.98]
  136507869: histone deacetylase 1-like [K06067; EC 3.5.1.98]
  136520013: histone deacetylase 1-like [K06067; EC 3.5.1.98]
  136527991: histone deacetylase 1-like [K06067; EC 3.5.1.98]
  136529147: histone deacetylase 1 isoform X1 [K06067; EC 3.5.1.98]
  136542697: uncharacterized protein isoform X1 [K08874]
  136550495: LOW QUALITY PROTEIN: uncharacterized protein [K08874]
  136450336: WD-40 repeat-containing protein MSI4-like [K10752]
  136452819: WD-40 repeat-containing protein MSI4-like [K10752]
  136458848: WD-40 repeat-containing protein MSI4-like [K10752]
  136522484: histone-binding protein MSI1 homolog [K10752]
  136550076: histone-binding protein MSI1 homolog [K10752]
  136463738: probable histone H2A variant 1 [K11251]
  136474154: probable histone H2A variant 1 [K11251]
  136474164: probable histone H2A variant 1 [K11251]
  136476313: probable histone H2A variant 3 [K11251]
  136482210: probable histone H2A variant 3 [K11251]
  136485295: probable histone H2A variant 3 [K11251]
  136492907: probable histone H2AXb [K11251]
  136501227: histone H2A-like [K11251]
  136501236: histone H2A [K11251]
  136501376: histone H2A-like [K11251]
  136501386: histone H2A-like [K11251]
  136504635: probable histone H2AXb [K11251]
  136505383: probable histone H2AXb [K11251]
  136508814: probable histone H2AXb [K11251]
  136508850: probable histone H2AXb [K11251]
  136509022: probable histone H2AXb [K11251]
  136509221: probable histone H2AXb [K11251]
  136509224: probable histone H2AXb [K11251]
  136514263: probable histone H2A.5 [K11251]
  136515085: probable histone H2A.5 [K11251]
  136516730: probable histone H2A.4 [K11251]
  136516746: probable histone H2A.4 [K11251]
  136517272: probable histone H2A.5 [K11251]
  136517949: probable histone H2A.5 [K11251]
  136518668: probable histone H2A variant 3 [K11251]
  136519507: probable histone H2AXa [K11251]
  136528863: probable histone H2A.5 [K11251]
  136531192: probable histone H2A variant 3 [K11251]
  136533214: probable histone H2A.4 [K11251]
  136535914: histone H2A-like [K11251]
  136535915: histone H2A-like [K11251]
  136536475: probable histone H2A.5 [K11251]
  136538069: probable histone H2A variant 3 [K11251]
  136542196: histone H2A-like [K11251]
  136542198: histone H2A-like [K11251]
  136542425: probable histone H2A.1 [K11251]
  136542427: probable histone H2A.2 [K11251]
  136550065: histone H2A-like [K11251]
  136550256: probable histone H2A.2 [K11251]
  136551034: probable histone H2A.5 [K11251]
  136551046: probable histone H2A.5 [K11251]
  136549727: uncharacterized protein [K11322]
  136475987: SWR1-complex protein 4 [K11324]
  136547068: uncharacterized protein [K11338; EC 5.6.2.3]
  136467022: protein MRG1-like isoform X1 [K11339]
  136468913: protein MRG1-like [K11339]
  136476289: protein MRG1-like isoform X1 [K11339]
  136450667: actin-related protein 4 [K11340]
  136535816: actin-related protein 4-like [K11340]
  136522152: transcription initiation factor TFIID subunit 14b-like [K11341]
  136522773: transcription initiation factor TFIID subunit 14b-like [K11341]
  136528368: transcription initiation factor TFIID subunit 14b-like [K11341]
  136528384: transcription initiation factor TFIID subunit 14b-like [K11341]
  136467565: uncharacterized protein [K11344]
  136520124: CHD3-type chromatin-remodeling factor PICKLE-like [K11643; EC 5.6.2.-]
  136521450: CHD3-type chromatin-remodeling factor PICKLE-like [K11643; EC 5.6.2.-]
  136527340: CHD3-type chromatin-remodeling factor PICKLE-like isoform X1 [K11643; EC 5.6.2.-]
  136466481: ATP-dependent helicase BRM-like isoform X1 [K11647; EC 5.6.2.-]
  136466567: ATP-dependent helicase BRM-like isoform X1 [K11647; EC 5.6.2.-]
  136475531: ATP-dependent helicase BRM-like isoform X1 [K11647; EC 5.6.2.-]
  136512818: chromatin structure-remodeling complex protein BSH [K11648]
  136462945: SWI/SNF complex subunit SWI3B-like [K11649]
  136481631: SWI/SNF complex subunit SWI3C homolog isoform X1 [K11649]
  136483614: SWI/SNF complex subunit SWI3C homolog isoform X1 [K11649]
  136486446: SWI/SNF complex subunit SWI3C homolog isoform X1 [K11649]
  136486473: SWI/SNF complex subunit SWI3C homolog isoform X1 [K11649]
  136492978: SWI/SNF complex subunit SWI3D-like [K11649]
  136496436: SWI/SNF complex subunit SWI3A homolog [K11649]
  136504639: SWI/SNF complex subunit SWI3C homolog [K11649]
  136519492: SWI/SNF complex subunit SWI3D isoform X1 [K11649]
  136547355: SWI/SNF complex component SNF12 homolog [K11650]
  136550483: SWI/SNF complex component SNF12 homolog [K11650]
  136449981: probable chromatin-remodeling complex ATPase chain [K11654; EC 5.6.2.-]
  136449982: probable chromatin-remodeling complex ATPase chain [K11654; EC 5.6.2.-]
  136456048: probable chromatin-remodeling complex ATPase chain [K11654; EC 5.6.2.-]
  136467496: protein PHOTOPERIOD-INDEPENDENT EARLY FLOWERING 1-like isoform X1 [K11661; EC 5.6.2.-]
  136477918: protein PHOTOPERIOD-INDEPENDENT EARLY FLOWERING 1-like isoform X1 [K11661; EC 5.6.2.-]
  136504050: actin-related protein 6-like [K11662]
  136508189: actin-related protein 6 [K11662]
  136530896: actin-related protein 6-like [K11662]
  136487474: SWR1 complex subunit 6-like [K11663]
  136487610: SWR1 complex subunit 6-like [K11663]
  136502988: SWR1 complex subunit 6-like [K11663]
  136504293: SWR1 complex subunit 6-like [K11663]
  136504297: SWR1 complex subunit 6-like [K11663]
  136505239: SWR1 complex subunit 6-like isoform X1 [K11663]
  136506470: SWR1 complex subunit 6-like [K11663]
  136506654: uncharacterized protein [K11663]
  136509487: SWR1 complex subunit 6-like [K11663]
  136509638: SWR1 complex subunit 6-like isoform X1 [K11663]
  136472378: SWR1 complex subunit 2-like [K11664]
  136500694: SWR1 complex subunit 2-like isoform X1 [K11664]
  136531121: chromatin-remodeling ATPase INO80-like [K11665; EC 5.6.2.-]
  136543281: LOW QUALITY PROTEIN: chromatin-remodeling ATPase INO80-like [K11665; EC 5.6.2.-]
  136544940: LOW QUALITY PROTEIN: chromatin-remodeling ATPase INO80-like [K11665; EC 5.6.2.-]
  136493698: protein EIN6 ENHANCER-like [K11667]
  136496838: protein EIN6 ENHANCER-like isoform X1 [K11667]
  136509944: uncharacterized protein [K11671]
  136451647: actin-related protein 5-like [K11672]
  136457786: LOW QUALITY PROTEIN: actin-related protein 5-like [K11672]
  136494473: actin-related protein 9 isoform X1 [K11673]
  136449821: uncharacterized protein [K22184]
  136535730: uncharacterized protein [K22184]
  136535746: uncharacterized protein [K22184]
  136539978: uncharacterized protein isoform X1 [K22184]
  136542227: uncharacterized protein [K22184]
  136542370: uncharacterized protein [K22184]
  136545244: uncharacterized protein isoform X1 [K22184]
  136550099: uncharacterized protein isoform X1 [K22184]
  136550209: uncharacterized protein [K22184]
